Organism: Nicoletella semolina. Proteins placed by automatic annotation (unreviewed entries).

Member: UDP-N-acetylglucosamine--undecaprenyl-phosphate N-acetylglucosaminephosphotransferase (EC 2.7.8.33). Genes: wecA (EV693_11240, A0A4R2N684)
  di-trans,octa-cis-undecaprenyl phosphate + UDP-N-acetyl-alpha-D-glucosamine = N-acetyl-alpha-D-glucosaminyl-di-trans,octa-cis-undecaprenyl diphosphate + UMP [RHEA:28090]

Pathway: LPS O-antigen biosynthesis (bacterial outer membrane biogenesis) in Nicoletella semolina.
